# Carbon fixation in photosynthetic organisms - Phaeobacter porticola
KEGG pathway php00710
Organism: Phaeobacter porticola (Prokaryotes > Bacteria > Alphaproteobacteria > Phaeobacter)
Genes are placed on KEGG's reference pathway by orthology. The organism may not use every step.
Class: Metabolism > Energy metabolism

## CAM (Crassulacean acid metabolism), light (module M00169, complete in this genome)
Step 1: (S)-Malate <=> Pyruvate + CO2. (S)-Malate + NADP+ <=> Pyruvate + CO2 + NADPH + H+ (R00216, EC 1.1.1.40). Catalysed by malate dehydrogenase (oxaloacetate-decarboxylating)(NADP+): dme (PhaeoP97_01188), tme (PhaeoP97_03448).
Step 2: Pyruvate => Phosphoenolpyruvate. ATP + Pyruvate + Orthophosphate <=> AMP + Phosphoenolpyruvate + Diphosphate (R00206, EC 2.7.9.1). Catalysed by pyruvate, orthophosphate dikinase: ppdK (PhaeoP97_02702).

## Reductive pentose phosphate cycle (Calvin cycle) (module M00165, partly present)
Step 1: CO2 + D-Ribulose 1,5-bisphosphate => 3-Phospho-D-glycerate. Reaction R00024. No gene is listed for this step.
Step 2: 3-Phospho-D-glycerate => 3-Phospho-D-glyceroyl phosphate. ATP + 3-Phospho-D-glycerate <=> ADP + 3-Phospho-D-glyceroyl phosphate (R01512, EC 2.7.2.3). Catalysed by phosphoglycerate kinase: pgk (PhaeoP97_01774).
Step 3: 3-Phospho-D-glyceroyl phosphate => D-Glyceraldehyde 3-phosphate. D-Glyceraldehyde 3-phosphate + Orthophosphate + NAD+ <=> 3-Phospho-D-glyceroyl phosphate + NADH + H+ (R01061, EC 1.2.1.12). Catalysed by glyceraldehyde 3-phosphate dehydrogenase (phosphorylating): gap (PhaeoP97_00763), gapB (PhaeoP97_01728), gapA (PhaeoP97_02802).
Step 4: D-Glyceraldehyde 3-phosphate <=> Glycerone phosphate (R01015, EC 5.3.1.1). Catalysed by triosephosphate isomerase (TIM): tpiA (PhaeoP97_02061).
Step 5: D-Glyceraldehyde 3-phosphate + Glycerone phosphate => D-Fructose 1,6-bisphosphate. D-Fructose 1,6-bisphosphate <=> Glycerone phosphate + D-Glyceraldehyde 3-phosphate (R01068, EC 4.1.2.13). Catalysed by fructose-bisphosphate aldolase, class I: fda (PhaeoP97_02259); fructose-bisphosphate aldolase, class II: PhaeoP97_02470.
Step 6: D-Fructose 1,6-bisphosphate => D-Fructose 6-phosphate. D-Fructose 1,6-bisphosphate + H2O <=> D-Fructose 6-phosphate + Orthophosphate (R00762, EC 3.1.3.11). Catalysed by fructose-1,6-bisphosphatase II / sedoheptulose-1,7-bisphosphatase: glpX (PhaeoP97_00828).
Step 7: D-Fructose 6-phosphate + D-Glyceraldehyde 3-phosphate <=> D-Erythrose 4-phosphate + D-Xylulose 5-phosphate (R01067, EC 2.2.1.1). Catalysed by transketolase: tktA_1 (PhaeoP97_01725), tktA_2 (PhaeoP97_03854), dxs_2 (PhaeoP97_03855).
Step 8: D-Erythrose 4-phosphate + Glycerone phosphate => Sedoheptulose 1,7-bisphosphate. Sedoheptulose 1,7-bisphosphate <=> Glycerone phosphate + D-Erythrose 4-phosphate (R01829, EC 4.1.2.13). Catalysed by fructose-bisphosphate aldolase, class I: fda; fructose-bisphosphate aldolase, class II: PhaeoP97_02470.
Step 9: From the product of step 7: D-Erythrose 4-phosphate + D-Fructose 6-phosphate => Sedoheptulose 7-phosphate + D-Glyceraldehyde 3-phosphate. Sedoheptulose 7-phosphate + D-Glyceraldehyde 3-phosphate <=> D-Erythrose 4-phosphate + D-Fructose 6-phosphate (R08575, EC 2.2.1.2). Catalysed by transaldolase: tal (PhaeoP97_02778).
Step 10: From the product of step 8: Sedoheptulose 1,7-bisphosphate => Sedoheptulose 7-phosphate. Sedoheptulose 1,7-bisphosphate + H2O <=> Sedoheptulose 7-phosphate + Orthophosphate (R01845, EC 3.1.3.11, 3.1.3.37). Catalysed by fructose-1,6-bisphosphatase II / sedoheptulose-1,7-bisphosphatase: glpX.
Step 11: Sedoheptulose 7-phosphate + D-Glyceraldehyde 3-phosphate <=> D-Ribose 5-phosphate + D-Xylulose 5-phosphate (R01641, EC 2.2.1.1). Catalysed by transketolase: tktA_1, tktA_2, dxs_2.
Step 12: D-Ribose 5-phosphate <=> D-Ribulose 5-phosphate (R01056, EC 5.3.1.6). Catalysed by ribose 5-phosphate isomerase A: rpiA (PhaeoP97_02245); ribose 5-phosphate isomerase B: rpiB (PhaeoP97_01045).
Step 13: From the product of step 11: D-Xylulose 5-phosphate => D-Ribulose 5-phosphate. D-Ribulose 5-phosphate <=> D-Xylulose 5-phosphate (R01529, EC 5.1.3.1). Catalysed by ribulose-phosphate 3-epimerase: rpe (PhaeoP97_02939).
Step 14: D-Ribulose 5-phosphate => D-Ribulose 1,5-bisphosphate. Reaction R01523. No gene is listed for this step.

## Further reactions
* Oxaloacetate => (S)-Malate. (S)-Malate + NAD+ <=> Oxaloacetate + NADH + H+ (R00342, EC 1.1.1.37). Catalysed by malate dehydrogenase: mdh (PhaeoP97_02991).
* Oxaloacetate => Phosphoenolpyruvate. ATP + Oxaloacetate <=> ADP + Phosphoenolpyruvate + CO2 (R00341, EC 4.1.1.49). Catalysed by phosphoenolpyruvate carboxykinase (ATP): pckA (PhaeoP97_00341).

## Modules complete in this genome
* CAM (Crassulacean acid metabolism), light (M00169)
